TRNA-queuosine biosynthesis in Flavobacterium salmonis

Class: tRNA modification. Proteins placed by automatic annotation (unreviewed entries).

Member: tRNA-guanosine(34) preQ1 transglycosylase (EC 2.4.2.29). Genes: tgt (FLAT13_02605, A0A6V6Z0G4)
  7-aminomethyl-7-carbaguanine + guanosine(34) in tRNA = 7-aminomethyl-7-carbaguanosine(34) in tRNA + guanine [RHEA:24104]
Member: S-adenosylmethionine:tRNA ribosyltransferase-isomerase (EC 2.4.99.17). Genes: queA (FLAT13_01765, A0A6V6YVP3)
  7-aminomethyl-7-carbaguanosine(34) in tRNA + S-adenosyl-L-methionine = epoxyqueuosine(34) in tRNA + adenine + L-methionine + 2 H(+) [RHEA:32155]
Member: epoxyqueuosine reductase (EC 1.17.99.6). Genes: queG (FLAT13_01359, A0A6V6YTY8)
  epoxyqueuosine(34) in tRNA + AH2 = queuosine(34) in tRNA + A + H2O [RHEA:32159]
